Nitrogen metabolism in Marinitoga hydrogenitolerans DSM 16785
Subsystem of EMBL GEMs Marinitoga hydrogenitolerans DSM 16785, a genome-scale metabolic model of Marinitoga hydrogenitolerans DSM 16785. It holds 6 reactions and 6 genes.
The model file names no subsystems; reactions are grouped by the subsystem or pathway that their identifiers have in BiGG, VMH, KEGG or MetaCyc, so a group may be only a fragment of its pathway.

1. Allantoinase, EC 3.5.2.5
   Allantoin + H2O -> Allantoate + H+  (cytosol)
   Genes: WP_072865916.1 or WP_072866059.1

2. Carbamate kinase, EC 2.7.2.2
   ATP + CO2 + Ammonium <-> ADP + Carbamoyl phosphate + 2 H+  (cytosol)
   Genes: WP_072865444.1

3. GLYCL 2, EC 2.1.2.10
   CO2 + 5,10-Methylenetetrahydrofolate + NADH + Ammonium -> Glycine + NAD+ + 5,6,7,8-Tetrahydrofolate  (cytosol)
   Genes: WP_072863891.1

4. Nitric oxide reductase (rubredoxin)
   2 H+ + 2 Nitric oxide + 2 Rubredoxin reduced -> H2O + Nitrous oxide + 2 Rubredoxin oxidized  (cytosol)
   Genes: WP_072864772.1 and WP_072866005.1

5. Nitrite Reductase (Menaquinole-8, periplasm)
   3 Menaquinol 8 [cytosol] + 2 H+ [periplasm] + Nitrite [periplasm] -> 3 Menaquinone 8 [cytosol] + 2 H2O [periplasm] + Ammonium [periplasm]

6. Ureidoglycolate hydrolase, EC 3.5.3.19
   2 H+ + H2O + (-)-Ureidoglycolate -> CO2 + Glyoxylate + 2 Ammonium  (cytosol)

Genes: WP_072865916.1, WP_072866059.1, WP_072865444.1, WP_072863891.1, WP_072864772.1, WP_072866005.1